L-kynurenine degradation in Aspergillus alliaceus

Class: Amino-acid degradation. Proteins placed by automatic annotation (unreviewed entries).

Sub-pathway: L-alanine and anthranilate from L-kynurenine
Step 1 of 1: kynureninase (EC 3.7.1.3). Genes: BNA5_2 (ETB97_011630, A0A8H6E927)
  L-kynurenine + H2O = anthranilate + L-alanine + H(+) [RHEA:16813]
  3-hydroxy-L-kynurenine + H2O = 3-hydroxyanthranilate + L-alanine + H(+) [RHEA:25143]
Step 1 of 1: kynureninase (EC 3.7.1.3). Genes: BNA5_1 (ETB97_003150, A0A5N6GE87)
  3-hydroxy-L-kynurenine + H2O = 3-hydroxyanthranilate + L-alanine + H(+) [RHEA:25143]
  L-kynurenine + H2O = anthranilate + L-alanine + H(+) [RHEA:16813]
